MapMan bin: protein > synthesis > initiation;lipid metabolism > lipid degradation > beta-oxidation > acyl CoA DH
Species: Chlamydomonas reinhardtii
Database: MapMan bin assignment (MapMan 3, JGI v5.5)
Parent bin: protein > synthesis > initiation;lipid metabolism > lipid degradation > beta-oxidation

Genes assigned to this bin (1):
- CHLRE_08g376800v5 (uncharacterized protein)
